MapMan bin: RNA processing > organelle machinery > RNA modification > C-to-U RNA editing > PPR-type RNA editing factor activities > RNA editing factor (DYW7)
Species: Asparagus officinalis
Database: MapMan bin assignment (PLAZA 5.0)
Identifier: 16.11.3.3.4.32
Parent bin: RNA processing > organelle machinery > RNA modification > C-to-U RNA editing > PPR-type RNA editing factor activities

Genes assigned to this bin (1):
- evm.TU.AsparagusV1_06.338.V1.1
